Menaquinone biosynthesis in Deinococcus proteolyticus MRP

Class: Quinol/quinone metabolism. Proteins placed by automatic annotation (unreviewed entries).

Sub-pathway: menaquinol from 1,4-dihydroxy-2-naphthoate
Step 2 of 2: demethylmenaquinone methyltransferase (EC 2.1.1.163). Genes: menG (Deipr_1995, F0RMQ8)
  a 2-demethylmenaquinol + S-adenosyl-L-methionine = a menaquinol + S-adenosyl-L-homocysteine + H(+) [RHEA:42640]

Not placed at a step:
Member: futalosine hydrolase (EC 3.2.2.26). Genes: mqnB (Deipr_0614, F0RL03)
  futalosine + H2O = dehypoxanthine futalosine + hypoxanthine [RHEA:25904]
Member: aminodeoxyfutalosine synthase (EC 2.5.1.120). Genes: mqnE (Deipr_1946, F0RME0)
  3-[(1-carboxyvinyl)-oxy]benzoate + S-adenosyl-L-methionine + H2O = 6-amino-6-deoxyfutalosine + hydrogencarbonate + L-methionine + H(+) [RHEA:33075]
Member: cyclic dehypoxanthinyl futalosine synthase (EC 1.21.98.1). Genes: mqnC (Deipr_1932, F0RMC7)
  dehypoxanthine futalosine + S-adenosyl-L-methionine = cyclic dehypoxanthinylfutalosinate + 5'-deoxyadenosine + L-methionine + H(+) [RHEA:33083]
Member: 5,8-dihydroxy-2-naphthoate synthase (EC 4.1.99.29). Genes: mqnD (Deipr_0329, F0RJG0)
  cyclic dehypoxanthinylfutalosinate = 1,4-dihydroxy-6-naphthoate + dihydroxyacetone [RHEA:33087]
Member: chorismate dehydratase (EC 4.2.1.151). Genes: mqnA (Deipr_1943, F0RMD7)
  chorismate = 3-[(1-carboxyvinyl)-oxy]benzoate + H2O [RHEA:40051]
